Protein glycosylation in Ancylostoma duodenale

Class: Protein modification. Proteins placed by automatic annotation (unreviewed entries).

Member: alpha-1,3-mannosyl-glycoprotein 2-beta-N-acetylglucosaminyltransferase (EC 2.4.1.101). Genes: ANCDUO_01206 (A0A0C2H9Y9)
  N(4)-(alpha-D-Man-(1->3)-[alpha-D-Man-(1->3)-[alpha-D-Man-(1->6)]-alpha-D-Man-(1->6)]-beta-D-Man-(1->4)-beta-D-GlcNAc-(1->4)-beta-D-GlcNAc)-L-asparaginyl-[protein] (N-glucan mannose isomer 5A1,2) + UDP-N-acetyl-alpha-D-glucosamine = N(4)-{beta-D-GlcNAc-(1->2)-alpha-D-Man-(1->3)-[alpha-D-Man-(1->3)-[alpha-D-Man-(1->6)]-alpha-D-Man-(1->6)]-beta-D-Man-(1->4)-beta-D-GlcNAc-(1->4)-beta-D-GlcNAc}-L-asparaginyl-[protein] + UDP + H(+) [RHEA:11456]
Member: alpha-1,6-mannosyl-glycoprotein 2-beta-N-acetylglucosaminyltransferase (EC 2.4.1.143). Genes: ANCDUO_11325 (A0A0C2CP29), ANCDUO_03508 (A0A0C2D8V5)
  an N(4)-{beta-D-GlcNAc-(1->2)-alpha-D-Man-(1->3)-[alpha-D-Man-(1->6)]-beta-D-Man-(1->4)-beta-D-GlcNAc-(1->4)-beta-D-GlcNAc}-L-asparaginyl-[protein] + UDP-N-acetyl-alpha-D-glucosamine = N(4)-{beta-D-GlcNAc-(1->2)-alpha-D-Man-(1->3)-[beta-D-GlcNAc-(1->2)-alpha-D-Man-(1->6)]-beta-D-Man-(1->4)-beta-D-GlcNAc-(1->4)-beta-D-GlcNAc}-L-asparaginyl-[protein] + UDP + H(+) [RHEA:12941]
Member: alpha-1,6-mannosyl-glycoprotein 6-beta-N-acetylglucosaminyltransferase (EC 2.4.1.155). Genes: ANCDUO_25114 (A0A0C2BM71), ANCDUO_21132 (A0A0C2FJM3), ANCDUO_22357 (A0A0C2FLD4), ANCDUO_20263 (A0A0C2FXQ2)
  N(4)-{beta-D-GlcNAc-(1->2)-[beta-D-GlcNAc-(1->4)]-alpha-D-Man-(1->3)-[beta-D-GlcNAc-(1->2)-alpha-D-Man-(1->6)]-beta-D-Man-(1->4)-beta-D-GlcNAc-(1->4)-beta-D-GlcNAc}-L-asparaginyl-[protein] + UDP-N-acetyl-alpha-D-glucosamine = N(4)-{beta-D-GlcNAc-(1->2)-[beta-D-GlcNAc-(1->4)]-alpha-D-Man-(1->3)-[beta-D-GlcNAc-(1->2)-[beta-D-GlcNAc-(1->6)]-alpha-D-Man-(1->6)]-beta-D-Man-(1->4)-beta-D-GlcNAc-(1->4)-beta-D-GlcNAc}-L-asparaginyl-[protein] + UDP + H(+) [RHEA:16921]
Member: dolichyl-phosphate beta-D-mannosyltransferase (EC 2.4.1.83). Genes: ANCDUO_23422 (A0A0C2FIH6)
  a di-trans,poly-cis-dolichyl phosphate + GDP-alpha-D-mannose = a di-trans,poly-cis-dolichyl beta-D-mannosyl phosphate + GDP [RHEA:21184]
Member: dolichyl-diphosphooligosaccharide--protein glycotransferase (EC 2.4.99.18). Genes: ANCDUO_03309 (A0A0C2D9G0)
  a di-trans,poly-cis-dolichyl diphosphooligosaccharide + L-asparaginyl-[protein] = N(4)-(oligosaccharide-(1->4)-N-acetyl-beta-D-glucosaminyl-(1->4)-N-acetyl-beta-D-glucosaminyl)-L-asparaginyl-[protein] + a di-trans,poly-cis-dolichyl diphosphate + H(+) [RHEA:22980]
Member: galactosylgalactosylxylosylprotein 3-beta-glucuronosyltransferase (EC 2.4.1.135). Genes: ANCDUO_10898 (A0A0C2CQ69), ANCDUO_09096 (A0A0C2CUR0), ANCDUO_07855 (A0A0C2CXZ6), ANCDUO_07854 (A0A0C2DHF4), ANCDUO_03605 (A0A0C2DTD3), ANCDUO_18620 (A0A0C2FRU2)
  3-O-(beta-D-galactosyl-(1->3)-beta-D-galactosyl-(1->4)-beta-D-xylosyl)-L-seryl-[protein] + UDP-alpha-D-glucuronate = 3-O-(beta-D-GlcA-(1->3)-beta-D-Gal-(1->3)-beta-D-Gal-(1->4)-beta-D-Xyl)-L-seryl-[protein] + UDP + H(+) [RHEA:24168]
Member: GDP-Man:Man2GlcNAc2-PP-dolichol alpha-1,6-mannosyltransferase (EC 2.4.1.257); GDP-Man:Man1GlcNAc2-PP-dolichol alpha-1,3-mannosyltransferase (EC 2.4.1.132). Genes: ANCDUO_09673 (A0A0C2GM87)
  an alpha-D-Man-(1->3)-beta-D-Man-(1->4)-beta-D-GlcNAc-(1->4)-alpha-D-GlcNAc-diphospho-di-trans,poly-cis-dolichol + GDP-alpha-D-mannose = an alpha-D-Man-(1->3)-[alpha-D-Man-(1->6)]-beta-D-Man-(1->4)-beta-D-GlcNAc-(1->4)-alpha-D-GlcNAc-diphospho-di-trans,poly-cis-dolichol + GDP + H(+) [RHEA:29519]
  a beta-D-Man-(1->4)-beta-D-GlcNAc-(1->4)-alpha-D-GlcNAc-diphospho-di-trans,poly-cis-dolichol + GDP-alpha-D-mannose = an alpha-D-Man-(1->3)-beta-D-Man-(1->4)-beta-D-GlcNAc-(1->4)-alpha-D-GlcNAc-diphospho-di-trans,poly-cis-dolichol + GDP + H(+) [RHEA:29515]
Member: dolichyl-P-Man:Man7GlcNAc2-PP-dolichol alpha-1,6-mannosyltransferase (EC 2.4.1.260). Genes: ANCDUO_06893 (A0A0C2H0F8)
  an alpha-D-Man-(1->2)-alpha-D-Man-(1->2)-alpha-D-Man-(1->3)-[alpha-D-Man-(1->2)-alpha-D-Man-(1->3)-alpha-D-Man-(1->6)]-beta-D-Man-(1->4)-beta-D-GlcNAc-(1->4)-alpha-D-GlcNAc-diphospho-di-trans,poly-cis-dolichol + a di-trans,poly-cis-dolichyl beta-D-mannosyl phosphate = an alpha-D-Man-(1->2)-alpha-D-Man-(1->2)-alpha-D-Man-(1->3)-[alpha-D-Man-(1->2)-alpha-D-Man-(1->3)-[alpha-D-Man-(1->6)]-alpha-D-Man-(1->6)]-beta-D-Man-(1->4)-beta-D-GlcNAc-(1->4)-alpha-D-GlcNAc-diphospho-di-trans,poly-cis-dolichol + a di-trans,poly-cis-dolichyl phosphate + H(+) [RHEA:29535]
Member: ditrans,polycis-polyprenyl diphosphate synthase [(2E,6E)-farnesyl diphosphate specific] (EC 2.5.1.87). Genes: ANCDUO_15521 (A0A0C2CDC0), ANCDUO_12418 (A0A0C2GK09)
  n isopentenyl diphosphate + (2E,6E)-farnesyl diphosphate = a di-trans,poly-cis-polyprenyl diphosphate + n diphosphate [RHEA:53008]
Member: dolichyl-phosphate-mannose--protein mannosyltransferase (EC 2.4.1.109). Genes: ANCDUO_16999 (A0A0C2FWG5)
  a di-trans,poly-cis-dolichyl beta-D-mannosyl phosphate + L-threonyl-[protein] = 3-O-(alpha-D-mannosyl)-L-threonyl-[protein] + a di-trans,poly-cis-dolichyl phosphate + H(+) [RHEA:53396]
  a di-trans,poly-cis-dolichyl beta-D-mannosyl phosphate + L-seryl-[protein] = 3-O-(alpha-D-mannosyl)-L-seryl-[protein] + a di-trans,poly-cis-dolichyl phosphate + H(+) [RHEA:17377]
Member: peptide-O-fucosyltransferase (EC 2.4.1.221). Genes: ANCDUO_20107 (A0A0C2CJ50)
  L-seryl-[protein] + GDP-beta-L-fucose = 3-O-(alpha-L-fucosyl)-L-seryl-[protein] + GDP + H(+) [RHEA:63644]
  L-threonyl-[protein] + GDP-beta-L-fucose = 3-O-(alpha-L-fucosyl)-L-threonyl-[protein] + GDP + H(+) [RHEA:70491]
Member: peptide-O-fucosyltransferase (EC 2.4.1.221). Genes: ANCDUO_19265 (A0A0C2C2X9), ANCDUO_19266 (A0A0C2FVE2)
  L-threonyl-[protein] + GDP-beta-L-fucose = 3-O-(alpha-L-fucosyl)-L-threonyl-[protein] + GDP + H(+) [RHEA:70491]
  L-seryl-[protein] + GDP-beta-L-fucose = 3-O-(alpha-L-fucosyl)-L-seryl-[protein] + GDP + H(+) [RHEA:63644]
Member: polyprenal reductase (EC 1.3.1.94). Genes: ANCDUO_14243 (A0A0C2GEQ0)
  a di-trans,poly-cis-dolichal + NADP(+) = a di-trans,poly-cis-polyprenal + NADPH + H(+) [RHEA:80727]
Other members. Genes: ANCDUO_26973 (A0A0C2BGZ9), ANCDUO_24761 (A0A0C2C6C2), ANCDUO_24223 (A0A0C2C7T9), ANCDUO_10010 (A0A0C2CSD2), ANCDUO_06976 (A0A0C2D078), ANCDUO_12814 (A0A0C2D4F3), ANCDUO_12674 (A0A0C2D4U3), ANCDUO_04471 (A0A0C2D6G1), ANCDUO_11579 (A0A0C2D7U0), ANCDUO_11281 (A0A0C2D8N0), ANCDUO_03536 (A0A0C2D8S8), ANCDUO_01524 (A0A0C2DDY0), ANCDUO_09015 (A0A0C2DE44), ANCDUO_08792 (A0A0C2DEW2), ANCDUO_08343 (A0A0C2DG22), ANCDUO_06894 (A0A0C2DK06), ANCDUO_02504 (A0A0C2DW66), ANCDUO_01523 (A0A0C2DYP5), ANCDUO_00413 (A0A0C2E1J9), ANCDUO_27339 (A0A0C2F6Q8), ANCDUO_22683 (A0A0C2FF85), ANCDUO_25383 (A0A0C2FI07), ANCDUO_22369 (A0A0C2FLC5), ANCDUO_18046 (A0A0C2FTG9), ANCDUO_12136 (A0A0C2GFH8), ANCDUO_12036 (A0A0C2GFX1), ANCDUO_04404 (A0A0C2GV24), ANCDUO_06532 (A0A0C2GVT4), ANCDUO_02599 (A0A0C2H004), ANCDUO_03884 (A0A0C2H2L8), ANCDUO_00420 (A0A0C2H5V4), ANCDUO_04220 (A0A0C2H7Q3), ANCDUO_01920 (A0A0C2H848), ANCDUO_01532 (A0A0C2H915), ANCDUO_02712 (A0A0C2HBT1)
